Organism: Coraliomargarita sinensis. Proteins placed by automatic annotation (unreviewed entries).

Sub-pathway: heme O from protoheme
Step 1 of 1: heme o synthase (EC 2.5.1.141). Genes: cyoE (DDZ13_13095, A0A317ZFW6)
  heme b + (2E,6E)-farnesyl diphosphate + H2O = Fe(II)-heme o + diphosphate [RHEA:28070]

Pathway: heme O biosynthesis (porphyrin-containing compound metabolism) in Coraliomargarita sinensis.
